Purine salvage in Candidatus Tachikawaea gelatinosa UwTKB

Genome GCF_000828815.1 (Gammaproteobacteria); 1 of 5 orthologous groups present.

- Apt, Adenine/guanine phosphoribosyltransferases (COG0503; EC 2.4.2.7): TGUWTKB_RS03050 (WP_041063415.1, 179 aa)
  AMP + diphosphate = 5-phospho-alpha-D-ribose 1-diphosphate + adenine
Not found in this genome: DeoD (COG0813), XapA (COG0005), HptA (COG0634), Hpt1 (COG2236)
